Polo-like kinase mediated events

Organism: Gallus gallus
Source: Reactome R-GGA-156711; GO: regulation of cell cycle (GO:0051726)

Inferred computationally, by protein orthology, from the curated human pathway; names of forms and residue numbers follow that pathway's proteins.

Part of: G2/M Transition

PMID: 15070733, 15654331, 15692562, 23109430, 19160488, 22391450

Steps, following the curated links (steps without a link are placed after those that make their inputs):

1. PLK1 binds FOXM1
Inputs: phospho-PLK1 + phospho-FOXM1 {O-phospho-L-threonine at 611}
Outputs: p-T611-FOXM1:p-T210-PLK1
Compartment: nucleoplasm
Where:
  phospho-PLK1: with O-phospho-L-threonine at 210
  p-T611-FOXM1:p-T210-PLK1 = complex of phospho-PLK1, phospho-FOXM1 {O-phospho-L-threonine at 611}
PMID: 19160488
Follows, from another pathway: CCNA:CDK1/2 complexes and CCNB1:CDK1 complexes phosphorylate FOXM1 (in Cyclin A/B1/B2 associated events during G2/M transition); Cytosolic PLK1 translocates to the nucleus (in Regulation of PLK1 Activity at G2/M Transition)
Next: step 2

2. PLK1 phosphorylates FOXM1
Inputs: p-T611-FOXM1:p-T210-PLK1 + 2 ATP
Outputs: phospho-PLK1 + phospho-FOXM1 {O-phospho-L-threonine at 611, O-phospho-L-serine at 730, O-phospho-L-serine at 739} + 2 ADP
Compartment: nucleoplasm
Enzyme or catalyst: p-T611-FOXM1:p-T210-PLK1, protein serine/threonine kinase activity (EC 2.7.11.-)
PMID: 19160488

3. Inactivation of Wee1 kinase
Inputs: WEE1 + ATP
Outputs: p-S53-WEE1 + ADP
Compartment: nucleoplasm
Enzyme or catalyst: phospho-PLK1, protein serine/threonine kinase activity (EC 2.7.11.-)
Where:
  p-S53-WEE1: with O-phospho-L-serine at 53
PMID: 15070733, 15037762, 7681363, 8515817
Follows, from another pathway: Cytosolic PLK1 translocates to the nucleus (in Regulation of PLK1 Activity at G2/M Transition)

Genes (3): FOXM1, PLK1, WEE1